A KEGG organism pathway
Organism: Winkia neuii subsp. anitrata (Prokaryotes > Bacteria > Actinomycetota > Winkia)
Projected from a reference pathway through KEGG orthologs, so not all of it need apply to this organism.
Only part of this genome's gene assignments is listed here.

Genes:
  mraY (PIG85_06470): phospho-N-acetylmuramoyl-pentapeptide-transferase [K01000; EC 2.7.8.13]
  alr (PIG85_03200): alanine racemase [K01775; EC 5.1.1.1]
  PIG85_07090: D-alanine--D-alanine ligase [K01921; EC 6.3.2.4]
  PIG85_10500: D-alanine--D-alanine ligase [K01921; EC 6.3.2.4]
  PIG85_06475: UDP-N-acetylmuramoyl-tripeptide--D-alanyl-D-alanine ligase [K01929; EC 6.3.2.10]
  murG (PIG85_06455): undecaprenyldiphospho-muramoylpentapeptide beta-N-acetylglucosaminyltransferase [K02563; EC 2.4.1.227]

Name of this pathway: Vancomycin resistance - Winkia neuii subsp. anitrata
KEGG pathway wne01502
Class: Human Diseases > Drug resistance: antimicrobial
